Organism: Mus musculus (translated from human by orthology)
Evidence: text mining, prediction, high-throughput screens or automatic expansion of pathway diagrams; not curated as such by hand

Text-mined or predicted regulation:
- Transcription factors without a cited paper, each regulates transcription of [this gene product]: Cebpa, Ctcf, Egr1, Fos, Foxa1, Stat1 [PAZAR, DoRothEA confidence D]

Target: Drc12
Identifier: P0C7Q1
Protein name: Dynein regulatory complex protein 12